A KEGG organism pathway
Organism: Macrococcus bovicus (Prokaryotes > Bacteria > Bacilli > Macrococcus)
The steps and any description are KEGG's general ones. This genome's genes are matched to them by orthology.
Only part of this genome's gene assignments is listed here.

## Reactions
- D-Glucose 1-phosphate => UDP-glucose. UTP + D-Glucose 1-phosphate <=> Diphosphate + UDP-glucose (R00289, EC 2.7.7.9). Catalysed by UTP--glucose-1-phosphate uridylyltransferase: galU (QSV55_04030).
- D-Ribulose 5-phosphate <=> D-Xylulose 5-phosphate (R01529, EC 5.1.3.1). Catalysed by ribulose-phosphate 3-epimerase: rpe (QSV55_04815).

The pathway described above: Pentose and glucuronate interconversions - Macrococcus bovicus
KEGG pathway mboc00040
Class: Metabolism > Carbohydrate metabolism
